COMP
Organism: Macaca mulatta

Receptors in cell-cell communication lists:
1. CD36: listed by ConnectomeDB2025; inferred from the human pair; PMID 30231922
2. CD47: listed by ConnectomeDB2025; inferred from the human pair; PMID 20033473
3. ITGA7: listed by ConnectomeDB2025; inferred from the human pair; PMID 20019333
4. ITGAV: listed by ConnectomeDB2025; inferred from the human pair; PMID 20033473
5. ITGB3: listed by ConnectomeDB2025; inferred from the human pair; PMID 20033473
6. NOTCH1: listed by ConnectomeDB2025; inferred from the human pair; PMID 29981303